Protein glycosylation in Halarchaeum acidiphilum MH1-52-1

Class: Protein modification. Proteins placed by automatic annotation (unreviewed entries).

Other members. Genes: MBEHAL_1322 (U2YUV7)
